Heme O biosynthesis in Massilia cavernae

Class: Porphyrin-containing compound metabolism. Proteins placed by automatic annotation (unreviewed entries).

Sub-pathway: heme O from protoheme
Step 1 of 1: heme o synthase (EC 2.5.1.141). Genes: ctaB (D3872_12160, A0A418XT28)
  heme b + (2E,6E)-farnesyl diphosphate + H2O = Fe(II)-heme o + diphosphate [RHEA:28070]
